EMBL GEMs Acetobacter pasteurianus subsp ascendens LMG 1590, a genome-scale metabolic model of Acetobacter pasteurianus subsp ascendens LMG 1590: subsystems with one or two reactions
The model file names no subsystems; reactions are grouped by the subsystem or pathway that their identifiers have in BiGG, VMH, KEGG or MetaCyc, so a group may be only a fragment of its pathway.

Tyrosine metabolism
- 5-Carboxymethyl-2-hydroxymuconate → 5-Carboxy-2-oxohept-3-enedioate in the cytosol. 5 carboxymethyl 2 hydroxymuconate delta isomerase (EC 5.3.3.10), no gene assigned.
- H+ + 5-Carboxy-2-oxohept-3-enedioate → CO2 + 2-Hydroxyhepta-2-4-dienedioate in the cytosol. 5 carboxy 2 oxohept 3 enedioate decarboxylation, no gene assigned.

Carbohydrate Metabolism
- (S)-2-Acetolactate + H+ → CO2 + R Acetoin in the cytosol. Acetolactate decarboxylase (EC 4.1.1.5), encoded by WP_019088466.1.

Propanoate metabolism
- ATP + CoA + Propionate (n-C3:0) → AMP + Propanoyl-CoA + Diphosphate in the cytosol. Acetyl-CoA synthase (propionate) (EC 6.2.1.17), encoded by WP_070323705.1.

Butanoate metabolism
- NAD+ + R Acetoin → H+ + NADH + Diacetyl in the cytosol. Acetoin dehydrogenase (EC 1.1.1.303), encoded by WP_070323241.1.
- CO2 + H2O ⇌ H+ + Bicarbonate in the cytosol. HCO3 equilibration reaction (EC 4.2.1.1), encoded by WP_070322711.1 (can also be spontaneous).

Nucleotide Metabolism
- AMP + Inorganic triphosphate ⇌ ADP + Diphosphate in the cytosol. Adenylate kinase (Inorganic triphosphate) (EC 2.7.4.3), encoded by WP_019090054.1.
- ATP + Ammonium + UTP → ADP + CTP + 2 H+ + Phosphate in the cytosol. CTP synthase  NH3 (EC 6.3.4.2), encoded by WP_070323032.1.

Nucleotides
- DAMP + DATP ⇌ 2 DADP in the cytosol. Adenylate kinase (d form), encoded by WP_019090054.1.
- ATP + H+ + Sulfate → Adenosine 5'-phosphosulfate + Diphosphate in the cytosol. Sulfate adenylyltransferase (EC 2.7.7.4), encoded by cysD and WP_070322991.1.

Coenzymes and prosthetic groups
- 5-amino-1-(5-phospho-D-ribosyl)imidazole + H2O → 4-Amino-5-hydroxymethyl-2-methylpyrimidine + Glycolaldehyde + 0.5 O2 + Phosphate in the cytosol. 4 amino 5 hydroxymethyl 2 methylpyrimidine synthetase, encoded by WP_070324044.1.

Purine metabolism (De novo)
- 5-amino-1-(5-phospho-D-ribosyl)imidazole + ATP + CO2 + H2O → 5-amino-1-(5-phospho-D-ribosyl)imidazole-4-carboxylate + ADP + 2 H+ + Phosphate in the cytosol. Phosphoribosylaminoimidazole carboxylase  ATP dependent, encoded by WP_019090138.1 and WP_070322930.1.

Glycerolipid metabolism
- D-Glyceraldehyde + H+ + NADPH → Glycerol + NADP+ in the cytosol. Alcohol dehydrogenase  glycerol  NADP (EC 1.1.1.72), encoded by FCN51_RS18020.

Sulfur metabolism
- Adenosine 5'-phosphosulfate + Reduced thioredoxin → AMP + 2 H+ + Sulfite + Oxidized thioredoxin in the cytosol. Adenosine 5'-phosphosulfate reductase; (EC 1.8.4.10), encoded by WP_082246738.1.

Alanine, aspartate and glutamate metabolism
- L-Aspartate + H+ → L-Alanine + CO2 in the cytosol. Aspartate 4-decarboxylase (EC 4.1.1.12), encoded by WP_070323667.1.
- Pyruvate + L-Serine ⇌ L-Alanine + Hydroxypyruvate in the cytosol. Serine-pyruvate aminotransferase (EC 2.6.1.51), no gene assigned.

Aromatic Compound degradation
- CoA + 4 H+ + O-Succinylbenzoyl-CoA ⇌ Succinyl-CoA + Benzoyl-CoA in the cytosol. Benzoylsuccinyl-CoA thiolase, no gene assigned.
- 4 H+ + Succinyl-CoA + Benzoate ⇌ Succinate + Benzoyl-CoA in the cytosol. Succinyl:benzoate CoA transferase, no gene assigned.

Purine metabolism
- ATP + Deoxyadenosine → ADP + DAMP + H+ in the cytosol. Deoxyadenosine kinase (EC 2.7.1.76), no gene assigned.
- ATP + Deoxyguanosine → ADP + DGMP + H+ in the cytosol. Deoxyguanosine kinase (EC 2.7.1.113, 2.7.1.145, 2.7.1.74), no gene assigned.

Other Amino Acid Metabolism
- D-Alanine + H2O + O2 → Hydrogen peroxide + Ammonium + Pyruvate in the cytosol. D amino acid oxidase (EC 1.4.3.3), encoded by WP_070323619.1.

Pyrimidine metabolism
- CTP + H+ + H2O → Ammonium + UTP in the cytosol. DCTP deaminase (EC 3.5.4.13), encoded by dcd.
- DUMP + H+ + 5,10-Methylenetetrahydrofolate + NADPH → DTMP + NADP+ + 5,6,7,8-Tetrahydrofolate in the cytosol. Thymidylate synthase (FAD dependent) (EC 2.1.1.148), encoded by WP_019088598.1.

Secondary transporters
- 2-Dehydro-3-deoxy-D-gluconate [extracellular space] + H+ [extracellular space] ⇌ 2-Dehydro-3-deoxy-D-gluconate [cytosol] + H+ [cytosol]. 2-dehydro-3-deoxy-D-gluconate transport via proton symport, reversible, no gene assigned.

Riboflavin metabolism
- GTP + 3 H2O → Formate + 2 H+ + Diphosphate + 2 5 Diamino 6 hydroxy 4 5 phosphoribosylamino pyrimidine in the cytosol. GTP cyclohydrolase II, encoded by WP_026019235.1.
- H+ + H2O + 2 5 Diamino 6 hydroxy 4 5 phosphoribosylamino pyrimidine → 5-Amino-6-(5'-phosphoribosylamino)uracil + Ammonium in the cytosol. Diaminohydroxyphosphoribosylaminopyrimidine deaminase, encoded by WP_082246782.1.

Tetrahydrobiopterin
- H+ + NADH + 6,7-Dihydrobiopterin → NAD+ + Tetrahydrobiopterin in the cytosol. 6,7-dihydropteridine reductase (EC 1.5.1.34), encoded by WP_070322805.1.

Energy Metabolism
- 2 Fe3+ [extracellular space] + Ubiquinol [cytosol] → 2 Fe2+ [extracellular space] + 2 H+ [extracellular space] + Ubiquinone [cytosol]. Quinon:iron(III) oxidoreductase, no gene assigned.

Carbohydrates and related molecules
- H2O + Formamide → Formate + Ammonium in the cytosol. FORAMD (EC 3.5.1.49), encoded by WP_070323070.1.

Glycolysis
- FAD [cytosol] + D-Gluconate [periplasm] ⇌ FADH2 [cytosol] + 2-Dehydro-D-gluconate [periplasm]. GADktpp (EC 1.1.99.3), encoded by WP_019087772.1 and WP_070322640.1.

Glyoxylate Metabolism
- Glyoxylate + H+ + NADH → Glycolate + NAD+ in the cytosol. Glycolate dehydrogenase (NAD) (EC 1.1.1.79), encoded by WP_019088303.1 or WP_070322851.1 or WP_070323256.1.
- Glyoxylate + H+ + NADPH → Glycolate + NADP+ in the cytosol. Glycolate dehydrogenase (NADP) (EC 1.1.1.79), encoded by WP_070322851.1 or WP_070323256.1.

Calvin cycle/Pentose phosphate pathway
- (R)-S-Lactoylglutathione ⇌ Reduced glutathione + Methylglyoxal in the cytosol. Glyoxalase I; Ni-dependent (EC 4.4.1.5), encoded by gloA.

Glutathione metabolism
- 2 Reduced glutathione + Hydrogen peroxide → Oxidized glutathione + 2 H2O in the cytosol. Glutathione peridoxase (EC 1.11.1.9), encoded by WP_019088410.1.

Amino acids and related molecules
- D-erythro-1-(Imidazol-4-yl)glycerol 3-phosphate + H+ → H2O + 3-(Imidazol-4-yl)-2-oxopropyl phosphate in the cytosol. Imidazoleglycerol phosphate dehydratase (EC 4.2.1.19), encoded by WP_019089077.1.
- L-Glutamate + 3-(Imidazol-4-yl)-2-oxopropyl phosphate → 2-Oxoglutarate + H+ + L-Histidinol phosphate in the cytosol. Histidinol phosphate transaminase (EC 2.6.1.9), encoded by WP_070323918.1.

Citrate cycle (TCA cycle)
- Isocitrate + NAD+ ⇌ 2-Oxoglutarate + CO2 + NADH in the cytosol. Isocitrate dehydrogenase (NAD) (EC 1.1.1.41), encoded by WP_019090131.1.

NAD Metabolism
- ATP + Deamino-NAD+ + L-Glutamine + H2O → AMP + L-Glutamate + H+ + NAD+ + Diphosphate in the cytosol. Nicotinate-mononucleotide adenylyltransferase (EC 6.3.5.1), encoded by WP_070323917.1.

Other
- H+ + Ammonia ⇌ Ammonium in the cytosol. Ammomnium proton dissociation, spontaneous (no gene).

Biomass and maintenance functions
- ATP + H2O → ADP + H+ + Phosphate in the cytosol. Nucleoside-triphosphatase (ATP) (EC 3.6.4.9), encoded by WP_070323816.1 or WP_070323898.1.
- ATP + H2O → ADP + H+ + Phosphate in the cytosol. ATP maintenance requirement (EC 3.6.1.15, 3.6.1.3, 3.6.1.5), spontaneous (no gene).

Nitrite metabolism
- Nitrate + Reduced thioredoxin → H2O + Nitrite + Oxidized thioredoxin in the cytosol. NTRARz, encoded by WP_019088849.1.

Arabinogalactan biosynthesis
- DTDP-L-rhamnose + Undecaprenyl diphospho N-acetyl-glucosamine → DTDP + H+ + Rhamanosyl-N-acetylglucosamyl-undecaprenyl diphosphate in the cytosol. Rhamnosyltransferase (LPS O16 antigen biosynthesis), encoded by WP_070323842.1.

Amino Acid Metabolism
- N2-Acetyl-L-ornithine + L-Glutamate ⇌ N-Acetyl-L-glutamate + Ornithine in the cytosol. Ornithine transacetylase (EC 2.3.1.35), encoded by WP_070323904.1.

Homogentisate Pathway
- O2 + L-Phenylalanine + Tetrahydrobiopterin → H2O + L-Tyrosine + 6,7-Dihydrobiopterin in the cytosol. L-Phenylalanine,tetrahydrobiopterin:oxygen oxidoreductase (4-hydroxylating) Phenylalanine, tyrosine and tryptophan biosynthesis EC:1.14.16.1, no gene assigned.

Respiration
- ATP + Diphosphate → ADP + Inorganic triphosphate in the cytosol. Polyphosphate kinase, encoded by WP_070322837.1 or WP_070323821.1.
- ATP + Phosphate → ADP + Diphosphate in the cytosol. Polyphosphate kinase, encoded by WP_070323821.1.

Vitamin B6 metabolism
- O2 + Pyridoxine → Hydrogen peroxide + Pyridoxal in the cytosol. Pyridoxine oxidase (EC 1.4.3.5), encoded by WP_019088387.1 or WP_044583108.1.

Pyridoxine Metabolism
- 2 Hydrogen peroxide + Pyridoxamine → 2 H2O + Ammonium + 0.5 O2 + Pyridoxal in the cytosol. Pyridoxal oxidase (EC 1.4.3.5), encoded by WP_044583108.1.

Pentose and glucuronate interconversions
- H+ [extracellular space] + Ribitol [extracellular space] → H+ [cytosol] + Ribitol [cytosol]. Ribitol transport in via proton symporter, encoded by WP_070323164.1.
- NAD+ + Ribitol ⇌ H+ + NADH + D-Ribulose in the cytosol. Ribitol dehydrogenase (EC 1.1.1.56), no gene assigned.

PEP-dependent transporter
- Phosphoenolpyruvate [cytosol] + D-Sorbitol [extracellular space] → Pyruvate [cytosol] + D-Sorbitol 6-phosphate [cytosol]. D-sorbitol transport via PEP:Pyr PTS, no gene assigned.

Oxidoreduction of electron transfer metabolites
- H+ + NADPH + Succinyl-CoA ⇌ CoA + NADP+ + Succinic semialdehyde in the cytosol. Succinyl-coA reductase (NADPH) (EC 1.2.1.76), encoded by WP_070323655.1.

Cofactor and Prosthetic Group Metabolism
- Hydrogen peroxide + Reduced thioredoxin → 2 H2O + Oxidized thioredoxin in the cytosol. Hydrogen peroxide reductase (thioredoxin) (EC 1.11.1.16), encoded by (WP_019089112.1 and WP_019090029.1) or (WP_019090029.1 and WP_070323939.1).

Nucleotide interconversion
- DUMP + Reduced FMN + 5,10-Methylenetetrahydrofolate → DTMP + FMN + 5,6,7,8-Tetrahydrofolate in the cytosol. TMDSf (EC 2.1.1.45), no gene assigned.

Starch and sucrose metabolism
- H2O + Trehalose → 2 D-Glucose in the extracellular space. Alpha,alpha-trehalase (EC 3.2.1.28), encoded by WP_070323053.1.

UREA CYCLE
- 2 H+ + H2O + Urea → CO2 + 2 Ammonium in the cytosol. Urease (EC 3.5.1.5), encoded by (WP_070322573.1 and WP_070322574.1 and WP_070322575.1) or (WP_070322572.1 and WP_070322573.1 and WP_070322574.1 and WP_070322575.1 and WP_070322576.1 and WP_070322577.1 and WP_070322578.1).

Aromatic Compounds Degradation, B Ketoadipate pathway
- H+ + NADH + O2 + Vanillate → Formaldehyde + H2O + NAD+ + 3,4-Dihydroxybenzoate in the cytosol. Vanillateoxygen oxidoreductase  demethylating (EC 1.14.13.82), encoded by WP_070322646.1 and WP_070323601.1.